Organism: Pyrus bretschneideri
Source: PlantRegMap
Method: promoter motif matches that lie in conserved elements or pass the FunTFBS conservation filter

Targets with a functional binding site (FunTFBS) (1):
Pbr020359.1

Targets with a motif in a conserved element (13):
Pbr005887.1, Pbr006474.1, Pbr006564.1, Pbr013926.2, Pbr016201.1, Pbr021087.1, Pbr021305.1, Pbr022038.1, Pbr029539.1, Pbr035131.1, Pbr035805.1, Pbr038191.1, Pbr039609.1

Regulon: Pbr013366.1 targets
